GMP biosynthesis in Aureliella helgolandensis

Class: Purine metabolism. Proteins placed by automatic annotation (unreviewed entries).

Sub-pathway: GMP from XMP (L-Gln route)
Step 1 of 1: GMP synthase (glutamine-hydrolyzing) (EC 6.3.5.2). Genes: guaA (Q31a_11440, A0A518G2N4)
  XMP + L-glutamine + ATP + H2O = GMP + L-glutamate + AMP + diphosphate + 2 H(+) [RHEA:11680]
